# Hippo signaling pathway - Cercocebus atys (sooty mangabey)
KEGG pathway caty04390
Organism: Cercocebus atys (sooty mangabey) (Eukaryotes > Animals > Mammals > Primates)
Projected from a reference pathway through KEGG orthologs, so not all of it need apply to this organism.
Class: Environmental Information Processing > Signal transduction

[Interactions and regulation (reference wiring, genes placed by orthology)]
CRB1/CRB2 binds CRB1/CRB2.
CDH1 binds CDH1.
PARD3 binds PARD6B/PARD6A/PARD6G.
PARD6B/PARD6A/PARD6G binds PRKCZ/PRKCI.
PATJ binds PALS1.
PALS1 binds AMOT.
AMOT binds YAP1/WWTR1.
LIMD1/WTIP/AJUBA inhibits SAV1 and LATS1/LATS2.
LATS1/LATS2 inhibits YAP1/WWTR1 by phosphorylation.
The complex of LLGL2/LLGL1 + SCRIB + DLG1 group (DLG1, DLG2, DLG3, DLG4, DLG5) indirectly inhibits YAP1/WWTR1.
The complex of WWC1 + NF2 + FRMD1/FRMD6 indirectly activates STK3.
STK3 activates LATS1/LATS2 and MOB1B/MOB1A by phosphorylation.
FBXW11/BTRC inhibits YAP1/WWTR1.
CSNK1D/105573173 [CSNK1E] inhibits YAP1/WWTR1.
The complex of YAP1/WWTR1 + TP73 induces expression of BBC3.
The complex of YAP1/WWTR1 + TEAD4 group (TEAD4, TEAD3, TEAD2, TEAD1) induces expression of CCN2 and GLI2.
TGFB1/TGFB2/TGFB3 activates TGFBR1/TGFBR2.
TGFBR1/TGFBR2 activates SMAD2/SMAD3 by phosphorylation.
SMAD2/SMAD3 activates BMPR1A/BMPR1B/BMPR2 and SMAD1 by phosphorylation.
SMAD2/SMAD3 binds SMAD4.
BMPR1A/BMPR1B/BMPR2 activates SMAD1 by phosphorylation.
SMAD1 binds SMAD4.
The complex of SMAD7 + YAP1 inhibits TGFBR1/TGFBR2 and SMAD2/SMAD3.
RASSF6 inhibits STK3.
RASSF1 activates STK3.
PPP2CB group (PPP2CB, PPP2CA, PPP2R1B, PPP2R1A, PPP2R2A, PPP2R2C, PPP2R2D, PPP2R2B) inhibits STK3 by dephosphorylation.
PPP2CB group activates YAP1/WWTR1 by dephosphorylation.
The complex of PPP1CC/PPP1CA/PPP1CB + TP53BP2 activates YAP1/WWTR1 by dephosphorylation.
YAP1/WWTR1 induces expression of AREG, BIRC5, AFP, ITGB2 and FGF1.
The complex of SMAD4 + YAP1/WWTR1 + SMAD2/SMAD3 induces expression of SMAD7, SERPINE1 and CCN2.
BMP2 group (BMP2, BMP4, BMP5, BMP6, BMP7, BMP8B, GDF5, GDF6, GDF7, AMH) activates BMPR1A/BMPR1B/BMPR2.
WNT1 group (WNT1, WNT2B, WNT2, WNT3, WNT3A, WNT4, WNT5B, WNT5A, WNT6, WNT7A, WNT7B, WNT8B, WNT8A, WNT9B, WNT9A, WNT10A, WNT11, WNT16) activates FZD1 group (FZD1, FZD7, FZD2, FZD3, FZD4, FZD5, FZD8, FZD6, FZD10, FZD9).
FZD1 group activates DVL1/DVL3/DVL2.
The complex of CSNK1D/105573173 [CSNK1E] + DVL1/DVL3/DVL2 inhibits GSK3B.
GSK3B inhibits the complex of CTNNB1 + APC/APC2 + AXIN1/AXIN2 by phosphorylation.
The complex of WWTR1 + YWHAZ group (YWHAZ, YWHAQ, YWHAB, YWHAE, YWHAH, YWHAG) inhibits CSNK1D/105573173 [CSNK1E].
CTNNB1 activates TCF7 group (TCF7, TCF7L1, TCF7L2, LEF1).
The complex of SMAD1 + SMAD4 + YAP1 induces expression of ID1 and ID2.
The complex of TCF7 group + TEAD4 group + YAP1 induces expression of AXIN1/AXIN2, NKD1/NKD2, MYC, CCND1/CCND2/CCND3, SOX2, SNAI2 and BIRC3/BIRC2/BIRC5.
ACTG1 group (ACTG1, ACTB, 105574978 [ACTB_G1], 105577106 [ACTB_G1]) indirectly activates STK3.
CTNNA3/CTNNA2/CTNNA1 activates YWHAZ group.
YWHAZ group binds YAP1/WWTR1.

[Genes]
WNT2B (105596373): protein Wnt-2b isoform X1 [K00182]
WNT2 (105598480): protein Wnt-2 [K00182]
WNT3 (105585713): proto-oncogene Wnt-3 [K00312]
WNT3A (105597682): protein Wnt-3a [K00312]
WNT4 (105595022): protein Wnt-4 isoform X1 [K00408]
WNT5B (105582958): protein Wnt-5b isoform X1 [K00444]
WNT5A (105585595): protein Wnt-5a isoform X1 [K00444]
WNT6 (105587053): protein Wnt-6 [K00445]
WNT7A (105585815): protein Wnt-7a [K00572]
WNT7B (105586922): protein Wnt-7b isoform X1 [K00572]
WNT8B (105581836): protein Wnt-8b [K00714]
WNT8A (105599827): protein Wnt-8a [K00714]
WNT9B (105585688): protein Wnt-9b isoform X1 [K01064]
WNT9A (105597681): protein Wnt-9a [K01064]
WNT10A (105587052): protein Wnt-10a [K01357]
WNT11 (105578717): protein Wnt-11 [K01384]
WNT16 (105598493): protein Wnt-16 [K01558]
APC (105590693): adenomatous polyposis coli protein isoform X1 [K02085]
APC2 (105591719): adenomatous polyposis coli protein 2 isoform X1 [K02085]
CTNNB1 (105573861): catenin beta-1 isoform X1 [K02105]
AXIN1 (105574573): axin-1 isoform X1 [K02157]
FZD2 (105585328): frizzled-2 [K02235]
FZD3 (105579158): frizzled-3 isoform X1 [K02329]
DVL1 (105572428): segment polarity protein dishevelled homolog DVL-1 isoform X1 [K02353]
DVL3 (105573979): segment polarity protein dishevelled homolog DVL-3 isoform X1 [K02353]
DVL2 (105582670): segment polarity protein dishevelled homolog DVL-2 isoform X1 [K02353]
FZD4 (105592956): frizzled-4 [K02354]
FZD5 (105580107): frizzled-5 [K02375]
FZD8 (105597016): frizzled-8 [K02375]
FZD6 (105586564): frizzled-6 isoform X1 [K02376]
FZD1 (105573552): frizzled-1 [K02432]
FZD7 (105580045): frizzled-7 [K02432]
TCF7 (105599768): LOW QUALITY PROTEIN: transcription factor 7 [K02620]
FZD10 (105591051): frizzled-10 [K02842]
FZD9 (105593364): frizzled-9 [K02842]
GSK3B (105589738): glycogen synthase kinase-3 beta isoform X1 [K03083; EC 2.7.11.26]
WNT1 (105580466): proto-oncogene Wnt-1 [K03209]
NKD1 (105588813): protein naked cuticle homolog 1 [K03213]
NKD2 (105600713): protein naked cuticle homolog 2 [K03213]
FBXW11 (105581652): F-box/WD repeat-containing protein 11 isoform X1 [K03362]
BTRC (105581859): F-box/WD repeat-containing protein 1A isoform X1 [K03362]
PPP2R1B (105588701): serine/threonine-protein phosphatase 2A 65 kDa regulatory subunit A beta isoform isoform X1 [K03456]
PPP2R1A (105595396): serine/threonine-protein phosphatase 2A 65 kDa regulatory subunit A alpha isoform [K03456]
SERPINE1 (105593415): plasminogen activator inhibitor 1 [K03982]
PARD3 (105597005): partitioning defective protein 3 [K04237]
PPP2R2A (105579187): serine/threonine-protein phosphatase 2A 55 kDa regulatory subunit B alpha isoform isoform X1 [K04354]
PPP2R2C (105585423): protein phosphatase 2, regulatory subunit B, gamma isoform X1 [K04354]
PPP2R2D (105599017): serine/threonine-protein phosphatase 2A 55 kDa regulatory subunit B delta isoform isoform X1 [K04354]
PPP2R2B (105599971): serine/threonine-protein phosphatase 2A 55 kDa regulatory subunit B beta isoform isoform X1 [K04354]
MYC (105588384): myc proto-oncogene protein [K04377]
PPP2CB (105579128): serine/threonine-protein phosphatase 2A catalytic subunit beta isoform [K04382; EC 3.1.3.16]
PPP2CA (105599769): serine/threonine-protein phosphatase 2A catalytic subunit alpha isoform isoform X1 [K04382; EC 3.1.3.16]
AXIN2 (105573034): axin-2 isoform X1 [K04385]
TGFBR2 (105578253): TGF-beta receptor type-2 isoform X1 [K04388; EC 2.7.11.30]
STK3 (105586525): serine/threonine-protein kinase 3 isoform X1 [K04412]
TCF7L1 (105587638): transcription factor 7-like 1 [K04490]
TCF7L2 (105577906): transcription factor 7-like 2 isoform X1 [K04491]
LEF1 (105571411): lymphoid enhancer-binding factor 1 isoform X1 [K04492]
SMAD2 (105592520): mothers against decapentaplegic homolog 2 isoform X1 [K04500]
SMAD4 (105592487): mothers against decapentaplegic homolog 4 isoform X1 [K04501]
CCND1 (105577306): G1/S-specific cyclin-D1 [K04503]
BMP4 (105586635): bone morphogenetic protein 4 [K04662]
BMP5 (105590035): bone morphogenetic protein 5 isoform X1 [K04663]
GDF5 (105582320): growth/differentiation factor 5 [K04664]
AMH (105591746): muellerian-inhibiting factor [K04665]
BMPR2 (105580204): LOW QUALITY PROTEIN: bone morphogenetic protein receptor type-2 [K04671; EC 2.7.11.30]
BMPR1A (105593672): bone morphogenetic protein receptor type-1A [K04673; EC 2.7.11.30]
TGFBR1 (105593039): TGF-beta receptor type-1 isoform X1 [K04674; EC 2.7.11.30]
SMAD1 (105580754): mothers against decapentaplegic homolog 1 [K04676]
ID1 (105582232): DNA-binding protein inhibitor ID-1 [K04680]
CDH1 (105582144): cadherin-1 [K05689]
CTNNA3 (105597221): catenin alpha-3 isoform X1 [K05691]
CTNNA2 (105597607): catenin alpha-2 isoform X1 [K05691]
CTNNA1 (105599847): catenin alpha-1 isoform X1 [K05691]
105574978: LOW QUALITY PROTEIN: actin-like [K05692]
105577106: LOW QUALITY PROTEIN: actin, alpha skeletal muscle-like [K05692]
ACTG1 (105588610): actin, cytoplasmic 2 [K05692]
ACTB (105598339): actin, cytoplasmic 1 [K05692]
SNAI2 (105592457): snail 2 [K05706]
PRKCI (105586057): protein kinase C iota type isoform X1 [K06069; EC 2.7.11.13]
PALS1 (105582853): MAGUK p55 subfamily member 5 [K06091]
PATJ (105595953): InaD-like protein [K06092]
PARD6B (105585386): partitioning defective protein 6 [K06093]
PARD6A (105589504): partitioning defective protein 6 [K06093]
PARD6G (105596518): partitioning defective protein 6 [K06093]
LLGL2 (105577726): lethal(2) giant larvae protein [K06094]
LLGL1 (105598214): lethal(2) giant larvae protein [K06094]
PPP1CC (105573406): serine/threonine-protein phosphatase PP1-gamma catalytic subunit [K06269; EC 3.1.3.16]
PPP1CA (105577361): serine/threonine-protein phosphatase PP1-alpha catalytic subunit [K06269; EC 3.1.3.16]
PPP1CB (105578430): serine/threonine-protein phosphatase PP1-beta catalytic subunit isoform X1 [K06269; EC 3.1.3.16]
ITGB2 (105575545): integrin beta-2 isoform X1 [K06464]
YWHAE (105584325): 14-3-3 protein epsilon isoform X1 [K06630]
MOB1B (105596208): MOB kinase activator 1 [K06685]
MOB1A (105596852): MOB kinase activator 1 [K06685]
CCN2 (105600456): connective tissue growth factor (insulin-like growth factor-binding protein 8) [K06827]
BIRC5 (105577651): baculoviral IAP repeat-containing protein 5 isoform X1 [K08731]
LATS1 (105588820): serine/threonine-protein kinase LATS1 [K08791; EC 2.7.11.1]
LATS2 (105591952): serine/threonine-protein kinase LATS2 isoform X1 [K08791; EC 2.7.11.1]
CSNK1D (105588562): casein kinase I isoform delta isoform X1 [K08959; EC 2.7.11.1]
105573173: casein kinase I isoform epsilon-like [K08960; EC 2.7.11.1]
TEAD4 (105583078): transcriptional enhancer factor [K09448]
TEAD3 (105592850): transcriptional enhancer factor [K09448]
TEAD2 (105595280): transcriptional enhancer factor [K09448]
TEAD1 (105595707): transcriptional enhancer factor [K09448]
AREG (105576872): amphiregulin [K09782]
RASSF1 (105573725): ras association domain-containing protein 1 isoform X1 [K09850]
RASSF6 (105596229): Ras association domain-containing protein 6 [K09854]
BBC3 (105595200): bcl-2-binding component 3 isoform X1 [K10132]
TP73 (105594469): tumor protein p73 isoform X1 [K10148]
CCND2 (105582988): G1/S-specific cyclin-D2 [K10151]
CCND3 (105591815): G1/S-specific cyclin-D3 isoform X1 [K10152]
DLG4 (105582698): disks large homolog 4 isoform X1 [K11828]
DLG2 (105592933): discs large protein 2 [K12075]
DLG1 (105575147): disks large homolog 1 isoform X1 [K12076]
TGFB1 (105598017): transforming growth factor beta-1 isoform X1 [K13375]
TGFB2 (105577004): transforming growth factor beta-2 isoform X1 [K13376]
TGFB3 (105590879): transforming growth factor beta-3 [K13377]
BMPR1B (105572359): bone morphogenetic protein receptor type-1B isoform X1 [K13578; EC 2.7.11.30]
BIRC3 (105591400): baculoviral IAP repeat-containing protein 3 isoform X1 [K16060]
BIRC2 (105591401): baculoviral IAP repeat-containing protein 2 isoform X1 [K16060]
AFP (105596227): alpha-fetoprotein [K16144]
SCRIB (105581219): protein scribble [K16175]
YWHAZ (105586543): 14-3-3 protein zeta/delta [K16197]
YWHAQ (105587538): 14-3-3 protein theta isoform X1 [K16197]
YWHAB (105588449): 14-3-3 protein beta/alpha [K16197]
YWHAH (105575761): 14-3-3 protein eta [K16198]
YWHAG (105593380): 14-3-3 protein gamma [K16198]
BMP6 (105572504): bone morphogenetic protein 6 [K16620]
BMP7 (105585344): bone morphogenetic protein 7 isoform X1 [K16621]
BMP8B (105594712): bone morphogenetic protein 8B [K16622]
CRB1 (105574943): protein crumbs [K16681]
CRB2 (105576302): protein crumbs [K16681]
LIMD1 (105573586): LIM domain-containing protein [K16682]
WTIP (105578238): LIM domain-containing protein [K16682]
AJUBA (105598785): LIM domain-containing protein [K16682]
NF2 (105575705): merlin isoform X1 [K16684]
WWC1 (105581616): protein KIBRA [K16685]
SAV1 (105586604): scaffold protein salvador [K16686]
YAP1 (105591399): transcriptional coactivator YAP1 [K16687]
SOX2 (105598954): transcription factor SOX-2 [K16796]
GLI2 (105588108): zinc finger protein GLI2 [K16798]
AMOT (105598430): angiomotin [K16819]
WWTR1 (105597345): WW domain-containing transcription regulator protein 1 [K16820]
FRMD1 (105597492): FERM domain-containing protein 1 [K16821]
FRMD6 (105586611): FERM domain-containing protein 6 [K16822]
TP53BP2 (105576961): apoptosis-stimulating of p53 protein 2 [K16823]
ID2 (105587552): DNA-binding protein inhibitor ID-2 [K17693]
FGF1 (105599949): fibroblast growth factor 1 isoform X1 [K18496]
PRKCZ (105594441): protein kinase C zeta type isoform X1 [K18952; EC 2.7.11.13]
SMAD7 (105592513): mothers against decapentaplegic homolog 7 [K19631]
GDF6 (105586501): growth/differentiation factor 6 [K20012]
GDF7 (105578564): growth/differentiation factor 7 [K20013]
DLG3 (105586130): discs large protein 3 [K21098]
BMP2 (105582098): bone morphogenetic protein 2 [K21283]
SMAD3 (105600979): mothers against decapentaplegic homolog 3 isoform X1 [K23605]
DLG5 (105597375): discs large protein 5 [K24050]
